A KEGG organism pathway
Organism: Peribacillus asahii (Prokaryotes > Bacteria > Bacilli > Peribacillus)
Projected from a reference pathway through KEGG orthologs, so not all of it need apply to this organism.

## Reaction sequence 1 (genes listed for only part of it)
(1) Cyclohexane-1-carboxylate => Cyclohexane-1-carbonyl-CoA. Cyclohexane-1-carboxylate + CoA + ATP <=> Cyclohexane-1-carbonyl-CoA + AMP + Diphosphate (R05620, EC 6.2.1.-). Catalysed by cyclohexanecarboxylate-CoA ligase: aliA (BAOM_1370).
(2) Cyclohexane-1-carbonyl-CoA => Cyclohex-1-ene-1-carbonyl-CoA. Cyclohexane-1-carbonyl-CoA + Acceptor <=> Cyclohex-1-ene-1-carbonyl-CoA + Reduced acceptor (R05619, EC 1.3.-.-). Catalysed by cyclohexanecarboxyl-CoA dehydrogenase: aliB (BAOM_1368).
(3) Cyclohex-1-ene-1-carbonyl-CoA => 2-Hydroxycyclohexane-1-carbonyl-CoA. Reaction R05600. No gene is listed for this step.
(4) 2-Hydroxycyclohexane-1-carbonyl-CoA => 2-Oxocyclohexane-1-carbonyl-CoA. 2-Hydroxycyclohexane-1-carbonyl-CoA + NAD+ <=> 2-Oxocyclohexane-1-carbonyl-CoA + NADH + H+ (R05582, EC 1.1.1.-). Catalysed by 2-hydroxycyclohexanecarboxyl-CoA dehydrogenase: badH (BAOM_1371), fabG (BAOM_1372).
(5) 2-Oxocyclohexane-1-carbonyl-CoA => Pimeloyl-CoA. Reaction R05592. No gene is listed for this step.

## Further reactions
- 2-Oxo-2,3-dihydrofuran-5-acetate => 3-Oxoadipate. 2-Oxo-2,3-dihydrofuran-5-acetate + H2O <=> 3-Oxoadipate (R02991, EC 3.1.1.24). Catalysed by 3-oxoadipate enol-lactonase: BAOM_0803, pcaD (BAOM_2999).
- Catechol => 2-Hydroxymuconate semialdehyde. Catechol + Oxygen <=> 2-Hydroxymuconate semialdehyde (R00816, EC 1.13.11.2). Catalysed by catechol 2,3-dioxygenase: BAOM_0543.
- 2-Hydroxy-2,4-pentadienoate => 4-Hydroxy-2-oxopentanoate. 2-Hydroxy-2,4-pentadienoate + H2O <=> 4-Hydroxy-2-oxopentanoate (R02601, EC 4.2.1.80). Catalysed by 2-keto-4-pentenoate hydratase: mhpD (BAOM_4648), mhpD (BAOM_0497).
- 4-Hydroxy-2-oxopentanoate => Acetaldehyde + Pyruvate. Acetaldehyde + Pyruvate <=> 4-Hydroxy-2-oxopentanoate (R00750, EC 4.1.3.39). Catalysed by 4-hydroxy 2-oxovalerate aldolase: BAOM_4656, BAOM_2840.
- 2-Hydroxymuconate semialdehyde => 2-Hydroxymuconate. 2-Hydroxymuconate semialdehyde + NAD+ + H2O <=> 2-Hydroxymuconate + NADH + H+ (R02762, EC 1.2.1.85). Catalysed by aminomuconate-semialdehyde/2-hydroxymuconate-6-semialdehyde dehydrogenase: dmpC (BAOM_0496).
- 2-Hydroxymuconate <=> gamma-Oxalocrotonate (R03966, EC 5.3.2.6). Catalysed by 4-oxalocrotonate tautomerase: praC (BAOM_4914), BAOM_0492.
- gamma-Oxalocrotonate => 2-Hydroxy-2,4-pentadienoate. gamma-Oxalocrotonate <=> 2-Hydroxy-2,4-pentadienoate + CO2 (R02602, EC 4.1.1.77). Catalysed by 2-oxo-3-hexenedioate decarboxylase: BAOM_0499.
- 3-Oxoadipyl-CoA => Succinyl-CoA + Acetyl-CoA. Succinyl-CoA + Acetyl-CoA <=> CoA + 3-Oxoadipyl-CoA (R00829, EC 2.3.1.16). Catalysed by acetyl-CoA acyltransferase: BAOM_4517, BAOM_2062.
- Parapyruvate => Pyruvate. Parapyruvate <=> 2 Pyruvate (R00008, EC 4.1.3.17). Catalysed by 4-hydroxy-4-methyl-2-oxoglutarate aldolase: BAOM_4528.
- 3-Hydroxypimeloyl-CoA => 3-Oxopimeloyl-CoA. 3-Hydroxypimeloyl-CoA + NAD+ <=> 3-Oxopimeloyl-CoA + NADH + H+ (R05305, EC 1.1.1.35). Catalysed by 3-hydroxyacyl-CoA dehydrogenase: fadN (BAOM_4518).
- 3-Oxopimeloyl-CoA => Glutaryl-CoA. 3-Oxopimeloyl-CoA + CoA <=> Glutaryl-CoA + Acetyl-CoA (R05586, EC 2.3.1.16). Catalysed by acetyl-CoA acyltransferase: BAOM_4517, BAOM_2062.
- Crotonoyl-CoA => (S)-3-Hydroxybutanoyl-CoA. (S)-3-Hydroxybutanoyl-CoA <=> Crotonoyl-CoA + H2O (R03026, EC 4.2.1.17). Catalysed by enoyl-CoA hydratase: ysiB (BAOM_4034).
- (S)-3-Hydroxybutanoyl-CoA => Acetoacetyl-CoA. (S)-3-Hydroxybutanoyl-CoA + NADP+ <=> Acetoacetyl-CoA + NADPH + H+ (R01976, EC 1.1.1.157). Catalysed by 3-hydroxybutyryl-CoA dehydrogenase: paaH (BAOM_4900), paaH (BAOM_1348), paaH (BAOM_1349).
- Acetoacetyl-CoA => Acetyl-CoA. 2 Acetyl-CoA <=> CoA + Acetoacetyl-CoA (R00238, EC 2.3.1.16, 2.3.1.9). Catalysed by acetyl-CoA C-acetyltransferase: BAOM_4770, BAOM_4901, BAOM_0261, BAOM_1351, BAOM_1763, BAOM_1844, BAOM_2181, BAOM_2189, BAOM_2856; acetyl-CoA acyltransferase: BAOM_4517, BAOM_2062.
- 3-Hydroxybenzoate => 2,5-Dihydroxybenzoate. 3-Hydroxybenzoate + Oxygen + NADH + H+ <=> 2,5-Dihydroxybenzoate + NAD+ + H2O (R02589, EC 1.14.13.24). Catalysed by 3-hydroxybenzoate 6-monooxygenase: BAOM_1863.
- 4-Carboxy-4-hydroxy-2-oxoadipate <=> Oxaloacetate + Pyruvate (R00350, EC 4.1.3.17). Catalysed by 4-hydroxy-4-methyl-2-oxoglutarate aldolase: BAOM_4528.
- 3-Sulfocatechol => 2-Hydroxymuconate. 3-Sulfocatechol + Oxygen + H2O <=> 2-Hydroxymuconate + Sulfite (R07795, EC 1.13.11.2). Catalysed by catechol 2,3-dioxygenase: BAOM_0543.

Name of this pathway: Benzoate degradation - Peribacillus asahii
KEGG pathway pasa00362
Class: Metabolism > Xenobiotics biodegradation and metabolism
